Pathway: Flagellar assembly - Chryseobacterium manosquense
KEGG pathway cmaq02040
Organism: Chryseobacterium manosquense (Prokaryotes > Bacteria > Bacteroidota > Chryseobacterium)
The steps and any description are KEGG's general ones. This genome's genes are matched to them by orthology.
Only part of this genome's gene assignments is listed here.
Class: Cellular Processes > Cell motility

## Genes
  rpoN (H0S70_13950): RNA polymerase sigma-54 factor [K03092]
